A KEGG organism pathway
Organism: Algibacter luteus (Prokaryotes > Bacteria > Bacteroidota > Algibacter)
Genes are placed on KEGG's reference pathway by orthology. The organism may not use every step.

Reactions:
- Acetyl-CoA <=> Acetoacetyl-CoA. 2 Acetyl-CoA <=> CoA + Acetoacetyl-CoA (R00238, EC 2.3.1.9). Catalysed by acetyl-CoA C-acetyltransferase: O5O44_11260.
- (S)-3-Hydroxy-3-methylglutaryl-CoA => Acetoacetate + Acetyl-CoA. (S)-3-Hydroxy-3-methylglutaryl-CoA <=> Acetyl-CoA + Acetoacetate (R01360, EC 4.1.3.4). Catalysed by hydroxymethylglutaryl-CoA lyase: O5O44_06910.
- Acetoacetate <=> Acetoacetyl-CoA. Succinyl-CoA + Acetoacetate <=> Succinate + Acetoacetyl-CoA (R00410, EC 2.8.3.5). Catalysed by 3-oxoacid CoA-transferase subunit A: O5O44_01945; 3-oxoacid CoA-transferase subunit B: O5O44_01950.
- Succinate <=> Fumarate. Quinone + Succinate <=> Hydroquinone + Fumarate (R02164, EC 1.3.5.1). Catalysed by succinate dehydrogenase flavoprotein subunit: O5O44_02730; succinate dehydrogenase iron-sulfur subunit: O5O44_02735; succinate dehydrogenase cytochrome b subunit: O5O44_02725.
- (R)-Malate <=> Pyruvate. (R)-Malate + NAD+ <=> Pyruvate + CO2 + NADH + H+ (R00215, EC 1.1.1.83). Catalysed by tartrate dehydrogenase/decarboxylase / D-malate dehydrogenase: O5O44_05070.
- Pyruvate => Acetyl-CoA. Acetyl-CoA + Formate <=> CoA + Pyruvate (R00212, EC 2.3.1.54). Catalysed by formate C-acetyltransferase: pflB (O5O44_05585).
- Pyruvate => (S)-2-Acetolactate. (S)-2-Acetolactate + CO2 <=> 2 Pyruvate (R00226, EC 2.2.1.6). Catalysed by acetolactate synthase I/II/III large subunit: ilvB (O5O44_15900); acetolactate synthase I/III small subunit: ilvN (O5O44_15895).
- Crotonoyl-CoA <=> (S)-3-Hydroxybutanoyl-CoA. (S)-3-Hydroxybutanoyl-CoA <=> Crotonoyl-CoA + H2O (R03026, EC 4.2.1.150). Catalysed by short-chain-enoyl-CoA hydratase: O5O44_02060.
- (S)-3-Hydroxybutanoyl-CoA <=> Acetoacetyl-CoA. (S)-3-Hydroxybutanoyl-CoA + NAD+ <=> Acetoacetyl-CoA + NADH + H+ (R01975, EC 1.1.1.35). Catalysed by 3-hydroxyacyl-CoA dehydrogenase: O5O44_05565.
- (S)-3-Hydroxybutanoyl-CoA <=> Acetoacetyl-CoA. (S)-3-Hydroxybutanoyl-CoA + NADP+ <=> Acetoacetyl-CoA + NADPH + H+ (R01976, EC 1.1.1.157). Catalysed by 3-hydroxybutyryl-CoA dehydrogenase: O5O44_08025.

Compounds on the reference map, across all species:
Pyruvate; Acetyl-CoA; L-Glutamate; 2-Oxoglutarate; Succinate; Succinyl-CoA; Fumarate; Methanol; Butanoyl-CoA; Acetoacetate; Acetone; Succinate semialdehyde; Butanoic acid; Acetoacetyl-CoA; 4-Aminobutanoate; (S)-3-Hydroxy-3-methylglutaryl-CoA; (R)-Malate; Diacetyl; (R)-Acetoin; Crotonoyl-CoA; 4-Hydroxybutanoic acid; (R)-3-Hydroxybutanoate; (S)-3-Hydroxybutanoyl-CoA; Maleic acid; Butanal; (S)-Acetoin; Propan-2-ol; Vinylacetyl-CoA; Glutaconyl-1-CoA; Butanoylphosphate; 2-Hydroxyglutarate; (R,R)-Butane-2,3-diol; (S,S)-Butane-2,3-diol; 2-Hydroxyglutaryl-CoA; (R)-3-Hydroxybutanoyl-CoA; (R)-3-((R)-3-Hydroxybutanoyloxy)butanoate; (S)-2-Acetolactate; 1-Butanol; Poly-beta-hydroxybutyrate; 3-Butynoate; 3-Butyn-1-al; 3-Butyn-1-ol; 4-Hydroxybutyryl-CoA; Methyl acetate; meso-2,3-Butanediol; Propane; Butane

Name of this pathway: Butanoate metabolism - Algibacter luteus
KEGG pathway alut00650
Class: Metabolism > Carbohydrate metabolism

Related pathways:
- Glycolysis / Gluconeogenesis; Citrate cycle (TCA cycle); Alanine, aspartate and glutamate metabolism; Arginine and proline metabolism; Pyruvate metabolism; Vitamin B6 metabolism
